Two-component system - Pediococcus inopinatus
KEGG pathway pio02020
Organism: Pediococcus inopinatus (Prokaryotes > Bacteria > Bacilli > Pediococcus)
Derived from the reference map by orthology, which does not show that the pathway is active here.
Only part of this genome's gene assignments is listed here.
Class: Environmental Information Processing > Signal transduction

## Genes
PI20285_02930: UDP-N-acetylglucosamine 2-epimerase (non-hydrolyzing) [K01791; EC 5.1.3.14]
PI20285_07020: phosphate ABC transporter substrate-binding protein [K02040]
PI20285_06130: D-alanine--poly(phosphoribitol) ligase [K03367; EC 6.1.1.13]
PI20285_06125: D-alanyl-lipoteichoic acid biosynthesis protein DltB [K03739]
PI20285_07775: protein-tyrosine-phosphatase [K25307; EC 3.1.3.48]
